Organism: Janthinobacterium agaricidamnosum. Proteins placed by automatic annotation (unreviewed entries).

Sub-pathway: adenosylcobalamin from cob(II)yrinate a,c-diamide
Step 2 of 7: corrinoid adenosyltransferase (EC 2.5.1.17). Genes: cobO (D9M09_02705, A0A3G2E5Z5)
  2 cob(II)yrinate a,c diamide + reduced [electron-transfer flavoprotein] + 2 ATP = 2 adenosylcob(III)yrinate a,c-diamide + 2 triphosphate + oxidized [electron-transfer flavoprotein] + 3 H(+) [RHEA:11528]
  2 cob(II)alamin + reduced [electron-transfer flavoprotein] + 2 ATP = 2 adenosylcob(III)alamin + 2 triphosphate + oxidized [electron-transfer flavoprotein] + 3 H(+) [RHEA:28671]
Step 5 of 7: adenosylcobinamide-phosphate guanylyltransferase (EC 2.7.7.62); adenosylcobinamide kinase (EC 2.7.1.156). Genes: D9M09_02700 (A0A3G2E6N0)
  adenosylcob(III)inamide phosphate + GTP + H(+) = adenosylcob(III)inamide-GDP + diphosphate [RHEA:22712]
  adenosylcob(III)inamide + GTP = adenosylcob(III)inamide phosphate + GDP + H(+) [RHEA:15765]
  adenosylcob(III)inamide + ATP = adenosylcob(III)inamide phosphate + ADP + H(+) [RHEA:15769]
Step 7 of 7: adenosylcobinamide-GDP ribazoletransferase (EC 2.7.8.26). Genes: cobS (D9M09_02730, A0A3G2E400)
  alpha-ribazole 5'-phosphate + adenosylcob(III)inamide-GDP = adenosylcob(III)alamin 5'-phosphate + GMP + H(+) [RHEA:23560]
  alpha-ribazole + adenosylcob(III)inamide-GDP = adenosylcob(III)alamin + GMP + H(+) [RHEA:16049]

Not placed at a step:
Member: threonine-phosphate decarboxylase (EC 4.1.1.81). Genes: D9M09_02690 (A0A3G2E3H0)
  O-phospho-L-threonine + H(+) = (R)-1-aminopropan-2-yl phosphate + CO2 [RHEA:11492]
Other members. Genes: cobD (D9M09_02695, A0A3G2E4B5), cobQ (D9M09_02675, A0A3G2E506), cobD (D9M09_04180, A0A3G2E5R0)

Pathway: adenosylcobalamin biosynthesis (cofactor biosynthesis) in Janthinobacterium agaricidamnosum.
